# Two-component system - Kordia antarctica
KEGG pathway kan02020
Organism: Kordia antarctica (Prokaryotes > Bacteria > Bacteroidota > Kordia)
Genes are placed on KEGG's reference pathway by orthology. The organism may not use every step.
Class: Environmental Information Processing > Signal transduction

Two-component signal transduction systems enable bacteria to sense, respond, and adapt to changes in their environment or in their intracellular state. Each two-component system consists of a sensor protein-histidine kinase (HK) and a response regulator (RR). In the prototypical two-component pathway, the sensor HK phosphorylates its own conserved His residue in response to a signal(s) in the environment. Subsequently, the phosphoryl group of HK is transferred onto a specific Asp residue on the RR. The activated RR can then effect changes in cellular physiology, often by regulating gene expression. Two-component pathways thus often enable cells to sense and respond to stimuli by inducing changes in transcription.

Interactions and regulation (reference wiring, genes placed by orthology):
  Orthophosphate is linked to phoR_1/phoR_2 (relation type not given).
  phoR_1/phoR_2 activates phoP_2 by phosphorylation.
  phoP_2 induces expression of IMCC3317_16340 [phoD].
  nreC_6 induces expression of nreC_6.

Genes:
  phoR_1 (IMCC3317_01420): Alkaline phosphatase synthesis sensor protein PhoR [K07636; EC 2.7.13.3]
  phoR_2 (IMCC3317_25000): Alkaline phosphatase synthesis sensor protein PhoR [K07636; EC 2.7.13.3]
  phoP_2 (IMCC3317_25010): Alkaline phosphatase synthesis transcriptional regulatory protein PhoP [K07658]
  IMCC3317_16340: hypothetical protein [K01113; EC 3.1.3.1]
  degQ (IMCC3317_47590): Periplasmic pH-dependent serine endoprotease DegQ [K04771; EC 3.4.21.107]
  cusB_1 (IMCC3317_09730): Cation efflux system protein CusB [K07798]
  cusB_2 (IMCC3317_19230): Cation efflux system protein CusB [K07798]
  cusA_1 (IMCC3317_09820): Cation efflux system protein CusA [K07787]
  cusA_2 (IMCC3317_19340): Cation efflux system protein CusA [K07787]
  ctaA (IMCC3317_43610): Heme A synthase [K02259; EC 1.17.99.9]
  dnaA (IMCC3317_00040): Chromosomal replication initiator protein DnaA [K02313]
  vanXB (IMCC3317_41860): D-alanyl-D-alanine dipeptidase [K08641; EC 3.4.13.22]
  nisB_2 (IMCC3317_31900): Nisin biosynthesis protein NisB [K20483; EC 3.13.2.4]
  kinD (IMCC3317_25340): Sporulation kinase D [K13532; EC 2.7.13.3]
  degU_3 (IMCC3317_20630): Transcriptional regulatory protein DegU [K07684]
  degU_5 (IMCC3317_35220): Transcriptional regulatory protein DegU [K07684]
  barA_2 (IMCC3317_42820): Signal transduction histidine-protein kinase BarA [K07678; EC 2.7.13.3]
  des (IMCC3317_39030): Fatty acid desaturase [K10255; EC 1.14.19.23, 1.14.19.45]
  nreC_6 (IMCC3317_15520): Oxygen regulatory protein NreC [K07696]
  glnB (IMCC3317_30980): Nitrogen regulatory protein P-II [K04751]
  glnA (IMCC3317_16180): Glutamine synthetase [K01915; EC 6.3.1.2]
  glnII (IMCC3317_16190): Glutamine synthetase 2 [K01915; EC 6.3.1.2]
  atoE (IMCC3317_25310): Short-chain fatty acids transporter [K02106]
  phbA (IMCC3317_13260): Acetyl-CoA acetyltransferase [K00626; EC 2.3.1.9]
  rpoN (IMCC3317_34800): RNA polymerase sigma-54 factor [K03092]
  IMCC3317_27340: hypothetical protein [K08738]
  ccoN1 (IMCC3317_32130): Cbb3-type cytochrome c oxidase subunit CcoN1 [K15862; EC 7.1.1.9]
  IMCC3317_32140: hypothetical protein [K00407]
  ccoP (IMCC3317_32150): Cbb3-type cytochrome c oxidase subunit CcoP [K00406]
  bepC_1 (IMCC3317_19840): Outer membrane efflux protein BepC [K12340]
  IMCC3317_26550: hypothetical protein [K12340]
  bepC_2 (IMCC3317_29590): Outer membrane efflux protein BepC [K12340]
  bepC_3 (IMCC3317_35810): Outer membrane efflux protein BepC [K12340]
  IMCC3317_05950: hypothetical protein [K01991]
  yfkJ (IMCC3317_00030): Low molecular weight protein-tyrosine-phosphatase YfkJ [K25307; EC 3.1.3.48]
  IMCC3317_05940: Putative tyrosine-protein kinase in cps region [K16692; EC 2.7.10.3]
  wecB (IMCC3317_28510): UDP-N-acetylglucosamine 2-epimerase [K01791; EC 5.1.3.14]
  wecC (IMCC3317_28500): UDP-N-acetyl-D-mannosamine dehydrogenase [K02472; EC 1.1.1.336]
  IMCC3317_27170: hypothetical protein [K07165]
